Murein Recycling in Pisciglobus halotolerans DSM 27630
Subsystem of EMBL GEMs Pisciglobus halotolerans DSM 27630, a genome-scale metabolic model of Pisciglobus halotolerans DSM 27630. It holds 6 reactions and 1 gene.
The model file names no subsystems; reactions are grouped by the subsystem or pathway that their identifiers have in BiGG, VMH, KEGG or MetaCyc, so a group may be only a fragment of its pathway.

1. Murein lytic transglycosylase (murein4p4p) (periplasm)
   Two linked disacharide tetrapeptide murein units (uncrosslinked, middle of chain) → 2 N-Acetyl-D-glucosamine(anhydrous)N-Acetylmuramyl-tetrapeptide  (periplasm)

2. N-Acetyl-D-glucosamine(anhydrous)N-Acetylmuramyl-tetrapeptide amidase (periplasm)
   N-Acetyl-D-glucosamine(anhydrous)N-Acetylmuramyl-tetrapeptide + H2O → L-alanine-D-glutamate-meso-2,6-diaminoheptanedioate-D-alanine + N-Acetyl-D-glucosamine(anhydrous)N-Acetylmuramic acid  (periplasm)

3. GlcNAc-anhMurNAc transport in via proton symport (periplasm)
   N-Acetyl-D-glucosamine(anhydrous)N-Acetylmuramic acid [periplasm] + H+ [periplasm] → N-Acetyl-D-glucosamine(anhydrous)N-Acetylmuramic acid [cytosol] + H+ [cytosol]

4. N-Acetyl-D-glucosamine(anhydrous)N-Acetylmuramyl beta -1,4-N-acetylglucosaminidase
   N-Acetyl-D-glucosamine(anhydrous)N-Acetylmuramic acid + H2O → N-Acetyl-D-glucosamine + 1,6-anhydrous-N-Acetylmuramate  (cytosol)

5. N-acetylglucosamine kinase, EC 2.7.1.59
   N-Acetyl-D-glucosamine + ATP → N-Acetyl-D-glucosamine 6-phosphate + ADP + H+  (cytosol)

6. 1,6-anhydrous-N-Acetylmuramate kinase
   1,6-anhydrous-N-Acetylmuramate + ATP + H2O → N-acetylmuramate 6-phosphate + ADP + H+  (cytosol)
   Genes: WP_092090909.1